A KEGG organism pathway
Organism: Rhizobium binae (Prokaryotes > Bacteria > Alphaproteobacteria > Rhizobium)
The steps and any description are KEGG's general ones. This genome's genes are matched to them by orthology.

[Interactions and regulation (reference wiring, genes placed by orthology)]
  UDPMurNAc(oyl-L-Ala-D-gamma-Glu-L-Lys-D-Ala-D-Ala) inhibits J2J99_16715 [ampR].
  J2J99_16715 [ampR] represses expression of J2J99_16720 [ampC].
  nagZ/J2J99_28170 [nagZ] indirectly inhibits J2J99_16715 [ampR].
  J2J99_16720 [ampC] inhibits beta-Lactam antibiotics.

[Genes]
  nagZ (J2J99_09450): beta-N-acetylhexosaminidase [K01207; EC 3.2.1.52]
  J2J99_28170: glycoside hydrolase family 3 protein [K01207; EC 3.2.1.52]
  J2J99_16715: LysR family transcriptional regulator [K17850]
  J2J99_16720: beta-lactamase [K01467; EC 3.5.2.6]

This pathway is beta-Lactam resistance - Rhizobium binae.
KEGG pathway rbq01501
Class: Human Diseases > Drug resistance: antimicrobial
